L-methionine biosynthesis via de novo pathway in Ogataea arabinofermentans

Class: Amino-acid biosynthesis. Proteins placed by automatic annotation (unreviewed entries).

Sub-pathway: L-homoserine from L-aspartate
Step 2 of 3: aspartate-semialdehyde dehydrogenase (EC 1.2.1.11). Genes: CANARDRAFT_173699 (A0A1E4T7R8)
  L-aspartate 4-semialdehyde + phosphate + NADP(+) = 4-phospho-L-aspartate + NADPH + H(+) [RHEA:24284]
Step 3 of 3: homoserine dehydrogenase (EC 1.1.1.3). Genes: CANARDRAFT_198637 (A0A1E4T1K1)
  L-homoserine + NADP(+) = L-aspartate 4-semialdehyde + NADPH + H(+) [RHEA:15761]

Not placed at a step:
Other members. Genes: CANARDRAFT_22817 (A0A1E4T2R4)
